AMP biosynthesis via de novo pathway in Halcyon senegalensis

Class: Purine metabolism. Proteins placed by automatic annotation (unreviewed entries).

Sub-pathway: AMP from IMP
Step 1 of 2: adenylosuccinate synthase (EC 6.3.4.4). Genes: Adssl1a (HALSEN_R09322, A0A851Y9E3), Adss (HALSEN_R12689, A0A851YHE3)
  IMP + L-aspartate + GTP = N(6)-(1,2-dicarboxyethyl)-AMP + GDP + phosphate + 2 H(+) [RHEA:15753]
Step 2 of 2: adenylosuccinate lyase (EC 4.3.2.2). Genes: Adsl (HALSEN_R13697, A0A851YJL9)
  N(6)-(1,2-dicarboxyethyl)-AMP = fumarate + AMP [RHEA:16853]
  (2S)-2-[5-amino-1-(5-phospho-beta-D-ribosyl)imidazole-4-carboxamido]succinate = 5-amino-1-(5-phospho-beta-D-ribosyl)imidazole-4-carboxamide + fumarate [RHEA:23920]
